Pathway: Valine, leucine and isoleucine degradation - Trichinella spiralis
KEGG pathway tsp00280
Organism: Trichinella spiralis (Eukaryotes > Animals > other Ecdysozoa > Nematodes)
Genes are placed on KEGG's reference pathway by orthology. The organism may not use every step.
Class: Metabolism > Amino acid metabolism

Propanoyl-CoA metabolism, propanoyl-CoA => succinyl-CoA (module M00741, partly present)
1) Propanoyl-CoA => (S)-Methylmalonyl-CoA. ATP + Propanoyl-CoA + HCO3- <=> ADP + Orthophosphate + (S)-Methylmalonyl-CoA (R01859, EC 6.4.1.3). Catalysed by propionyl-CoA carboxylase beta subunit: Tsp_04174.
2) (S)-Methylmalonyl-CoA <=> (R)-Methylmalonyl-CoA. (R)-Methylmalonyl-CoA <=> (S)-Methylmalonyl-CoA (R02765, EC 5.1.99.1). Catalysed by methylmalonyl-CoA/ethylmalonyl-CoA epimerase: Tsp_10014.
3) (R)-Methylmalonyl-CoA <=> Succinyl-CoA (R00833, EC 5.4.99.2). Catalysed by methylmalonyl-CoA mutase: Tsp_06538.

Further reactions
  L-Leucine <=> 4-Methyl-2-oxopentanoate. L-Leucine + 2-Oxoglutarate <=> 4-Methyl-2-oxopentanoate + L-Glutamate (R01090, EC 2.6.1.42). Catalysed by branched-chain amino acid aminotransferase: Tsp_00422.
  4-Methyl-2-oxopentanoate + Thiamin diphosphate => 3-Methyl-1-hydroxybutyl-ThPP. 4-Methyl-2-oxopentanoate + Thiamin diphosphate <=> 3-Methyl-1-hydroxybutyl-ThPP + CO2 (R07601, EC 1.2.4.4). Catalysed by 2-oxoisovalerate dehydrogenase E1 component subunit beta: Tsp_11960.
  3-Methyl-1-hydroxybutyl-ThPP + Enzyme N6-(lipoyl)lysine <=> [Dihydrolipoyllysine-residue (2-methylpropanoyl)transferase] S-(3-methylbutanoyl)dihydrolipoyllysine + Thiamin diphosphate (R07602, EC 1.2.4.4). Catalysed by 2-oxoisovalerate dehydrogenase E1 component subunit beta: Tsp_11960.
  [Dihydrolipoyllysine-residue (2-methylpropanoyl)transferase] S-(3-methylbutanoyl)dihydrolipoyllysine => 3-Methylbutanoyl-CoA + Enzyme N6-(dihydrolipoyl)lysine. 3-Methylbutanoyl-CoA + Enzyme N6-(dihydrolipoyl)lysine <=> CoA + [Dihydrolipoyllysine-residue (2-methylpropanoyl)transferase] S-(3-methylbutanoyl)dihydrolipoyllysine (R04097, EC 2.3.1.168). Catalysed by 2-oxoisovalerate dehydrogenase E2 component (dihydrolipoyl transacylase): Tsp_10193.
  Enzyme N6-(dihydrolipoyl)lysine => Enzyme N6-(lipoyl)lysine. Enzyme N6-(dihydrolipoyl)lysine + NAD+ <=> Enzyme N6-(lipoyl)lysine + NADH + H+ (R07618, EC 1.8.1.4). Catalysed by dihydrolipoyl dehydrogenase: Tsp_03154.
  3-Methylbutanoyl-CoA => 3-Methylcrotonyl-CoA. 3-Methylbutanoyl-CoA + FAD <=> 3-Methylcrotonyl-CoA + FADH2 (R04095, EC 1.3.8.7). Catalysed by acyl-CoA dehydrogenase: Tsp_04159.
  3-Methyl-2-oxobutanoic acid + Thiamin diphosphate => 2-Methyl-1-hydroxypropyl-ThPP. 3-Methyl-2-oxobutanoic acid + Thiamin diphosphate <=> 2-Methyl-1-hydroxypropyl-ThPP + CO2 (R07599, EC 1.2.4.4). Catalysed by 2-oxoisovalerate dehydrogenase E1 component subunit beta: Tsp_11960.
  2-Methyl-1-hydroxypropyl-ThPP + Enzyme N6-(lipoyl)lysine <=> [Dihydrolipoyllysine-residue (2-methylpropanoyl)transferase] S-(2-methylpropanoyl)dihydrolipoyllysine + Thiamin diphosphate (R07600, EC 1.2.4.4). Catalysed by 2-oxoisovalerate dehydrogenase E1 component subunit beta: Tsp_11960.
  (S)-3-Methyl-2-oxopentanoic acid + Thiamin diphosphate => 2-Methyl-1-hydroxybutyl-ThPP. (S)-3-Methyl-2-oxopentanoic acid + Thiamin diphosphate <=> 2-Methyl-1-hydroxybutyl-ThPP + CO2 (R07603, EC 1.2.4.4). Catalysed by 2-oxoisovalerate dehydrogenase E1 component subunit beta: Tsp_11960.
  Enzyme N6-(lipoyl)lysine + 2-Methyl-1-hydroxybutyl-ThPP => [Dihydrolipoyllysine-residue (2-methylpropanoyl)transferase] S-(2-methylbutanoyl)dihydrolipoyllysine + Thiamin diphosphate. 2-Methyl-1-hydroxybutyl-ThPP + Enzyme N6-(lipoyl)lysine <=> [Dihydrolipoyllysine-residue (2-methylpropanoyl)transferase] S-(2-methylbutanoyl)dihydrolipoyllysine + Thiamin diphosphate (R07604, EC 1.2.4.4). Catalysed by 2-oxoisovalerate dehydrogenase E1 component subunit beta: Tsp_11960.
  [Dihydrolipoyllysine-residue (2-methylpropanoyl)transferase] S-(2-methylbutanoyl)dihydrolipoyllysine => (S)-2-Methylbutanoyl-CoA + Enzyme N6-(dihydrolipoyl)lysine. (S)-2-Methylbutanoyl-CoA + Enzyme N6-(dihydrolipoyl)lysine <=> CoA + [Dihydrolipoyllysine-residue (2-methylpropanoyl)transferase] S-(2-methylbutanoyl)dihydrolipoyllysine (R03174, EC 2.3.1.168). Catalysed by 2-oxoisovalerate dehydrogenase E2 component (dihydrolipoyl transacylase): Tsp_10193.
  (S)-2-Methylbutanoyl-CoA => 2-Methylbut-2-enoyl-CoA. (S)-2-Methylbutanoyl-CoA + Acceptor <=> 2-Methylbut-2-enoyl-CoA + Reduced acceptor (R03172, EC 1.3.8.5, 1.3.8.7). Catalysed by acyl-CoA dehydrogenase: Tsp_04159; short-chain 2-methylacyl-CoA dehydrogenase: Tsp_04649.
  2-Methylbut-2-enoyl-CoA => (2S,3S)-3-Hydroxy-2-methylbutanoyl-CoA. (2S,3S)-3-Hydroxy-2-methylbutanoyl-CoA <=> 2-Methylbut-2-enoyl-CoA + H2O (R04204, EC 4.2.1.17). Catalysed by enoyl-CoA hydratase: Tsp_06325; enoyl-CoA hydratase / long-chain 3-hydroxyacyl-CoA dehydrogenase: Tsp_08084, Tsp_09991.
  (2S,3S)-3-Hydroxy-2-methylbutanoyl-CoA <=> 2-Methylacetoacetyl-CoA. (2S,3S)-3-Hydroxy-2-methylbutanoyl-CoA + NAD+ <=> 2-Methylacetoacetyl-CoA + NADH + H+ (R04203, EC 1.1.1.35). Catalysed by 3-hydroxyacyl-CoA dehydrogenase: Tsp_06158.
  2-Methylacetoacetyl-CoA => Propanoyl-CoA + Acetyl-CoA. Propanoyl-CoA + Acetyl-CoA <=> CoA + 2-Methylacetoacetyl-CoA (R00927, EC 2.3.1.16). Catalysed by acetyl-CoA acyltransferase: Tsp_08803.
  Acetyl-CoA <=> Acetoacetyl-CoA. 2 Acetyl-CoA <=> CoA + Acetoacetyl-CoA (R00238, EC 2.3.1.16, 2.3.1.9). Catalysed by acetyl-CoA C-acetyltransferase: Tsp_14531, Tsp_06165; acetyl-CoA acyltransferase: Tsp_08803.
  Acetyl-CoA + Acetoacetyl-CoA => (S)-3-Hydroxy-3-methylglutaryl-CoA. (S)-3-Hydroxy-3-methylglutaryl-CoA + CoA <=> Acetyl-CoA + H2O + Acetoacetyl-CoA (R01978, EC 2.3.3.10). Catalysed by hydroxymethylglutaryl-CoA synthase: Tsp_01940.
  [Dihydrolipoyllysine-residue (2-methylpropanoyl)transferase] S-(2-methylpropanoyl)dihydrolipoyllysine => 2-Methylpropanoyl-CoA + Enzyme N6-(dihydrolipoyl)lysine. 2-Methylpropanoyl-CoA + Enzyme N6-(dihydrolipoyl)lysine <=> CoA + [Dihydrolipoyllysine-residue (2-methylpropanoyl)transferase] S-(2-methylpropanoyl)dihydrolipoyllysine (R02662, EC 2.3.1.168). Catalysed by 2-oxoisovalerate dehydrogenase E2 component (dihydrolipoyl transacylase): Tsp_10193.
  2-Methylpropanoyl-CoA => 2-Methylprop-2-enoyl-CoA. 2-Methylpropanoyl-CoA + Acceptor <=> 2-Methylprop-2-enoyl-CoA + Reduced acceptor (R02661, EC 1.3.8.5, 1.3.8.7). Catalysed by acyl-CoA dehydrogenase: Tsp_04159; short-chain 2-methylacyl-CoA dehydrogenase: Tsp_04649.
  2-Methylprop-2-enoyl-CoA => (S)-3-Hydroxyisobutyryl-CoA. 2-Methylprop-2-enoyl-CoA + H2O <=> (S)-3-Hydroxyisobutyryl-CoA (R04224, EC 4.2.1.17). Catalysed by enoyl-CoA hydratase: Tsp_06325; enoyl-CoA hydratase / long-chain 3-hydroxyacyl-CoA dehydrogenase: Tsp_08084, Tsp_09991.
  (S)-3-Hydroxyisobutyryl-CoA => (S)-3-Hydroxyisobutyrate. (S)-3-Hydroxyisobutyryl-CoA + H2O <=> CoA + (S)-3-Hydroxyisobutyrate (R05064, EC 3.1.2.4). Catalysed by 3-hydroxyisobutyryl-CoA hydrolase: Tsp_02189.
  (S)-Methylmalonate semialdehyde => Methylmalonate. (S)-Methylmalonate semialdehyde + NAD+ + H2O <=> Methylmalonate + NADH + H+ (R03869, EC 1.2.1.3). Catalysed by aldehyde dehydrogenase (NAD+): Tsp_07748, Tsp_06756.
  3-Methylcrotonyl-CoA <=> 3-Hydroxyisovaleryl-CoA. 3-Hydroxyisovaleryl-CoA <=> 3-Methylcrotonyl-CoA + H2O (R04137, EC 4.2.1.17). Catalysed by enoyl-CoA hydratase: Tsp_06325; enoyl-CoA hydratase / long-chain 3-hydroxyacyl-CoA dehydrogenase: Tsp_08084, Tsp_09991.
  Acetoacetate <=> Acetoacetyl-CoA. Succinyl-CoA + Acetoacetate <=> Succinate + Acetoacetyl-CoA (R00410, EC 2.8.3.5). Catalysed by 3-oxoacid CoA-transferase: Tsp_11447.
  L-Valine <=> 3-Methyl-2-oxobutanoic acid. L-Valine + 2-Oxoglutarate <=> 3-Methyl-2-oxobutanoic acid + L-Glutamate (R01214, EC 2.6.1.42). Catalysed by branched-chain amino acid aminotransferase: Tsp_00422.
  2-Methyl-3-oxopropanoate => Propanoyl-CoA. 2-Methyl-3-oxopropanoate + CoA + NAD+ <=> Propanoyl-CoA + CO2 + NADH + H+ (R00922, EC 1.2.1.27). Catalysed by malonate-semialdehyde dehydrogenase (acetylating) / methylmalonate-semialdehyde dehydrogenase: Tsp_04263.
  L-Isoleucine <=> (S)-3-Methyl-2-oxopentanoic acid. L-Isoleucine + 2-Oxoglutarate <=> (S)-3-Methyl-2-oxopentanoic acid + L-Glutamate (R02199, EC 2.6.1.42). Catalysed by branched-chain amino acid aminotransferase: Tsp_00422.
